Nucleotide Metabolism in Streptomyces canus DSM 40275
Subsystem of EMBL GEMs Streptomyces canus DSM 40275, a genome-scale metabolic model of Streptomyces canus DSM 40275. It holds 4 reactions and 4 genes.
The model file names no subsystems; reactions are grouped by the subsystem or pathway that their identifiers have in BiGG, VMH, KEGG or MetaCyc, so a group may be only a fragment of its pathway.

reaction | equation | compartment | EC | gene rule | PMID
Adenylate kinase (Inorganic triphosphate) | AMP + Inorganic triphosphate <-> ADP + Diphosphate | cytosol | 2.7.4.3 | WP_062047688.1 | -
CMP deaminase | CMP + H+ + H2O -> Ammonium + UMP | cytosol | 3.5.4.12 | WP_062047966.1 | -
CTP synthase  NH3 | ATP + Ammonium + UTP -> ADP + CTP + 2 H+ + Phosphate | cytosol | 6.3.4.2 | WP_062052095.1 | -
5-Methylcytosine aminohydrolase | H+ + H2O + 5-Methylcytosine <-> Ammonium + Thymine | cytosol | 3.5.4.1 | WP_057609278.1 | -